Organism: Labeo rohita. Proteins placed by automatic annotation (unreviewed entries).

Sub-pathway: phosphatidylglycerol from CDP-diacylglycerol
Step 1 of 2: CDP-diacylglycerol--glycerol-3-phosphate 1-phosphatidyltransferase (EC 2.7.8.5). Genes: ROHU_030926 (A0A498LQX2), ROHU_022424 (A0A498MQY7)
  a CDP-1,2-diacyl-sn-glycerol + sn-glycerol 3-phosphate = a 1,2-diacyl-sn-glycero-3-phospho-(1'-sn-glycero-3'-phosphate) + CMP + H(+) [RHEA:12593]

Pathway: phosphatidylglycerol biosynthesis (phospholipid metabolism) in Labeo rohita.
